Organism: Actinomadura luteofluorescens. Proteins placed by automatic annotation (unreviewed entries).

Sub-pathway: CDP-diacylglycerol from sn-glycerol 3-phosphate
Step 3 of 3: phosphatidate cytidylyltransferase (EC 2.7.7.41). Genes: BJY14_001969 (A0A7Y9EDY9)
  a 1,2-diacyl-sn-glycero-3-phosphate + CTP + H(+) = a CDP-1,2-diacyl-sn-glycerol + diphosphate [RHEA:16229]

Pathway: CDP-diacylglycerol biosynthesis (phospholipid metabolism) in Actinomadura luteofluorescens.
